A KEGG organism pathway
Organism: Staphylococcus ursi (Prokaryotes > Bacteria > Bacilli > Staphylococcus)
The steps and any description are KEGG's general ones. This genome's genes are matched to them by orthology.
Only part of this genome's gene assignments is listed here.

## Genes
  dnaK (GZH82_07025): molecular chaperone DnaK [K04043]
  groL (GZH82_08880): chaperonin GroEL [K04077; EC 5.6.1.7]

This pathway is Integrated stress response (ISR) signaling pathway - Staphylococcus ursi.
KEGG pathway surs04156
Class: Cellular Processes > Cell growth and death
